MapMan bin: Lipid metabolism > fatty acid biosynthesis > plastidial fatty acid synthase (ptFAS) system > ketoacyl-ACP reductase (KAR)
Species: Allium sativum
Database: MapMan bin assignment (PLAZA 5.0)
Identifier: 5.1.4.4
Parent bin: Lipid metabolism > fatty acid biosynthesis > plastidial fatty acid synthase (ptFAS) system

Genes assigned to this bin (4):
Asa2G02030 Asa5G02554 Asa1G00300 Asa5G02552
